N-acetylneuraminate degradation in Macellibacteroides fermentans

Class: Amino-sugar metabolism. Proteins placed by automatic annotation (unreviewed entries).

Sub-pathway: D-fructose 6-phosphate from N-acetylneuraminate
Step 5 of 5: glucosamine-6-phosphate deaminase (EC 3.5.99.6). Genes: nagB (SAMN05660349_00879, A0A1T5AUJ2), nagB (F5613_002864, A0A8E1ZY87)
  alpha-D-glucosamine 6-phosphate + H2O = beta-D-fructose 6-phosphate + NH4(+) [RHEA:12172]
